Glycerolipid metabolism - Streptantibioticus cattleyicolor NRRL 8057 = DSM 46488
KEGG pathway sct00561
Organism: Streptantibioticus cattleyicolor NRRL 8057 = DSM 46488 (Prokaryotes > Bacteria > Actinomycetota > Streptantibioticus)
Genes are placed on KEGG's reference pathway by orthology. The organism may not use every step.
Class: Metabolism > Lipid metabolism

Reactions:
1-Acyl-sn-glycerol 3-phosphate => Phosphatidate. Phosphatidate + CoA <=> 1-Acyl-sn-glycerol 3-phosphate + Acyl-CoA (R02241, EC 2.3.1.51). Catalysed by 1-acyl-sn-glycerol-3-phosphate acyltransferase: SCAT_0332, SCAT_0959, SCAT_1250, SCAT_5259.
1,2-Diacyl-sn-glycerol => Triacylglycerol. Triacylglycerol + CoA <=> 1,2-Diacyl-sn-glycerol + Acyl-CoA (R02251, EC 2.3.1.20). Catalysed by wax synthase / diacylglycerol O-acyltransferase: SCAT_5595, SCAT_5610, SCAT_p1209.
sn-Glycerol 3-phosphate => Glycerol. sn-Glycerol 3-phosphate + H2O <=> Glycerol + Orthophosphate (R00841, EC 3.1.3.21). Catalysed by glycerol-1-phosphatase: SCAT_0980.
Glycerol => sn-Glycerol 3-phosphate. ATP + Glycerol <=> ADP + sn-Glycerol 3-phosphate (R00847, EC 2.7.1.30). Catalysed by glycerol kinase: glpK (SCAT_0102), glpK (SCAT_5152).
Digalactosyl-diacylglycerol => 1,2-Diacyl-3-beta-D-galactosyl-sn-glycerol. Digalactosyl-diacylglycerol + H2O <=> 1,2-Diacyl-3-beta-D-galactosyl-sn-glycerol + D-Galactose (R04470, EC 3.2.1.22). Catalysed by alpha-galactosidase: melA (SCAT_p0443); alpha-galactosidase: agaA (SCAT_5636).
Glycerone => Glycerone phosphate. Phosphoenolpyruvate + Glycerone <=> Pyruvate + Glycerone phosphate (R01012, EC 2.7.1.121). Catalysed by phosphoenolpyruvate---glycerone phosphotransferase subunit DhaK: dhaK (SCAT_0770), dhaK (SCAT_p0945); phosphoenolpyruvate---glycerone phosphotransferase subunit DhaL: dhaL (SCAT_0771), SCAT_p0946; phosphoenolpyruvate---glycerone phosphotransferase subunit DhaM: SCAT_0772.
D-Glyceraldehyde <=> D-Glycerate. D-Glyceraldehyde + NAD+ + H2O <=> D-Glycerate + NADH + H+ (R01752, EC 1.2.1.3). Catalysed by aldehyde dehydrogenase (NAD+): SCAT_0916, SCAT_1417, dhaS (SCAT_3804), yfmT (SCAT_5410), ALDH3A (SCAT_p0642).
D-Glycerate => 2-Phospho-D-glycerate. D-Glycerate + ATP <=> 2-Phospho-D-glycerate + ADP (R08572, EC 2.7.1.165). Catalysed by glycerate 2-kinase: glxK (SCAT_4853).
Glycerol <=> D-Glyceraldehyde. Glycerol + NADP+ <=> D-Glyceraldehyde + NADPH + H+ (R01041, EC 1.1.1.2). Catalysed by alcohol dehydrogenase (NADP+): adhA (SCAT_p0787).
